Organism: Nitratireductor aquibiodomus. Proteins placed by automatic annotation (unreviewed entries).

Sub-pathway: 7,8-dihydroneopterin triphosphate from GTP
Step 1 of 1: GTP cyclohydrolase I (EC 3.5.4.16). Genes: folE (SAMN05216452_0662, A0A1H4IY43), SAMN05216452_2212 (A0A1H4KFW6)
  GTP + H2O = 7,8-dihydroneopterin 3'-triphosphate + formate + H(+) [RHEA:17473]

Pathway: 7,8-dihydroneopterin triphosphate biosynthesis (cofactor biosynthesis) in Nitratireductor aquibiodomus.
